Organism: Oxalobacter formigenes OXCC13
Category: Metabolite Pathway / Metabolic
Propagated by homology from SMP0001904

Description:
The pathway starts with trans-cinnamate interacting with a hydrogen ion, an oxygen molecule, and a NADH through a cinnamate dioxygenase resulting in a NAD and a cis-3-(3-Carboxyethenyl)-3,5-cyclohexadiene-1,2-diol which then interact together through a 2,3-dihydroxy-2,3-dihydrophenylpropionate dehydrogenase resulting in the release of a hydrogen ion, an NADH molecule and a 2,3 dihydroxy-trans-cinnamate. The second way by which the 2,3 dihydroxy-trans-cinnamate is acquired is through a 3-hydroxy-trans-cinnamate interacting with a hydrogen ion, a NADH and an oxygen molecule through a 3-(3-hydroxyphenyl)propionate 2-hydroxylase resulting in the release of a NAD molecule, a water molecule and a 2,3-dihydroxy-trans-cinnamate. The compound 2,3 dihydroxy-trans-cinnamate then interacts with an oxygen molecule through a 2,3-dihydroxyphenylpropionate 1,2-dioxygenase resulting in a hydrogen ion and a 2-hydroxy-6-oxonona-2,4,7-triene-1,9-dioate. The latter compound then interacts with a water molecule through a 2-hydroxy-6-oxononatrienedioate hydrolase resulting in a release of a hydrogen ion, a fumarate molecule and (2Z)-2-hydroxypenta-2,4-dienoate. The latter compound reacts spontaneously to isomerize into a 2-oxopent-4-enoate. This compound is then hydrated through a 2-oxopent-4-enoate hydratase resulting in a 4-hydroxy-2-oxopentanoate. This compound then interacts with a 4-hydroxy-2-ketovalerate aldolase resulting in the release of a pyruvate, and an acetaldehyde. The acetaldehyde then interacts with a coenzyme A and a NAD molecule through a acetaldehyde dehydrogenase resulting in a hydrogen ion, a NADH and an acetyl-coa which can be incorporated into the TCA cycle

Reactions among these elements:
1. (2Z)-2-hydroxypenta-2,4-dienoate => 2-oxopent-4-enoate
2. 2-Hydroxy-2,4-pentadienoate => 2-oxopent-4-enoate

Proteins:
Reductase; Carboxylesterase BioH; 2-isopropylmalate synthase; Fumarate hydratase class I; Glutamate synthase

Genes in the diagram:
frc, OFBG_00833, OFBG_00352, OFBG_01250, OFBG_00061, OFBG_00485, OFBG_00951, OFBG_01639, leuA, OFBG_00290, gltD

Compounds and other labels in the diagram:
(2Z)-2-hydroxypenta-2,4-dienoate; 2-Hydroxy-2,4-pentadienoate; 2-Hydroxy-3-(4-hydroxyphenyl)propenoic acid; 2-Hydroxy-6-ketononadienedicarboxylate; 2-Hydroxy-6-ketononatrienedioate; 2-oxopent-4-enoate; 3-(2,3-dihydroxyphenyl)propanoate; 3-(3-Hydroxyphenyl)propanoic acid; 4-hydroxy-2-oxopentanoate; Acetaldehyde; Acetyl-CoA; Acetylhomoserine; cis-3-(3-Carboxyethenyl)-3,5-cyclohexadiene-1,2-diol; Coenzyme A; Fumaric acid; Hydrogen Ion; m-Coumaric acid; NAD; NADH; NAD  H+; Oxygen; Protein; Pyruvic acid; Succinic acid; trans-Cinnamic acid; Water

Pathway: 2-Oxopent-4-enoate Metabolism (SMP0465086, PW484395)